# Amino sugar and nucleotide sugar metabolism - Methanofollis aquaemaris
KEGG pathway maqe00520
Organism: Methanofollis aquaemaris (Prokaryotes > Archaea > Methanobacteriota > Methanofollis)
The steps and any description are KEGG's general ones. This genome's genes are matched to them by orthology.
Class: Metabolism > Glycan biosynthesis and metabolism

UDP-GlcNAc biosynthesis, prokaryotes, Fru-6P => UDP-GlcNAc (module M00909, complete in this genome)
Step 1: D-Fructose 6-phosphate => D-Glucosamine 6-phosphate. L-Glutamine + D-Fructose 6-phosphate <=> L-Glutamate + D-Glucosamine 6-phosphate (R00768, EC 2.6.1.16). Catalysed by glutamine---fructose-6-phosphate transaminase (isomerizing): glmS (RJ40_07030).
Step 2: D-Glucosamine 6-phosphate <=> alpha-D-Glucosamine 1-phosphate. alpha-D-Glucosamine 1-phosphate <=> D-Glucosamine 6-phosphate (R02060, EC 5.4.2.10). Catalysed by phosphoglucosamine mutase: RJ40_07015.
Step 3: alpha-D-Glucosamine 1-phosphate => N-Acetyl-alpha-D-glucosamine 1-phosphate. Acetyl-CoA + alpha-D-Glucosamine 1-phosphate <=> CoA + N-Acetyl-alpha-D-glucosamine 1-phosphate (R05332, EC 2.3.1.157). Catalysed by UDP-N-acetylglucosamine diphosphorylase / glucose-1-phosphate thymidylyltransferase / UDP-N-acetylgalactosamine diphosphorylase / glucosamine-1-phosphate N-acetyltransferase / galactosamine-1-phosphate N-acetyltransferase: RJ40_07020.
Step 4: N-Acetyl-alpha-D-glucosamine 1-phosphate => UDP-N-acetyl-alpha-D-glucosamine. UTP + N-Acetyl-alpha-D-glucosamine 1-phosphate <=> Diphosphate + UDP-N-acetyl-alpha-D-glucosamine (R00416, EC 2.7.7.23). Catalysed by UDP-N-acetylglucosamine diphosphorylase / glucose-1-phosphate thymidylyltransferase / UDP-N-acetylgalactosamine diphosphorylase / glucosamine-1-phosphate N-acetyltransferase / galactosamine-1-phosphate N-acetyltransferase: RJ40_07020.

GDP-Man biosynthesis, Fru-6P => GDP-Man (module M01000, complete in this genome)
Step 1: D-Fructose 6-phosphate <=> D-Mannose 6-phosphate. D-Mannose 6-phosphate <=> D-Fructose 6-phosphate (R00772, EC 5.3.1.8). Catalysed by mannose-1-phosphate guanylyltransferase / mannose-6-phosphate isomerase: RJ40_10520.
Step 2: D-Mannose 6-phosphate <=> D-Mannose 1-phosphate (R01818, EC 5.4.2.8). Catalysed by phosphomannomutase / phosphoglucomutase: glmM (RJ40_11220).
Step 3: D-Mannose 1-phosphate <=> GDP-mannose. GTP + D-Mannose 1-phosphate <=> Diphosphate + GDP-mannose (R00885, EC 2.7.7.13). Catalysed by mannose-1-phosphate guanylyltransferase: RJ40_04230; mannose-1-phosphate guanylyltransferase / mannose-6-phosphate isomerase: RJ40_10520.

UDP-GalNAc biosynthesis, Fru-6P => UDP-GalNAc (module M01002, partly present)
Step 1: D-Fructose 6-phosphate => D-Glucosamine 6-phosphate. Reaction R00768 (glmS), as in step 1 of module M00909.
Step 2: D-Glucosamine 6-phosphate <=> D-Galactosamine 6-phosphate. Reaction R12220. No gene is listed for this step.
Step 3: D-Galactosamine 6-phosphate <=> alpha-D-Galactosamine 1-phosphate. Reaction R12221. No gene is listed for this step.
Step 4: alpha-D-Galactosamine 1-phosphate => N-Acetyl-alpha-D-galactosamine 1-phosphate. Acetyl-CoA + alpha-D-Galactosamine 1-phosphate <=> CoA + N-Acetyl-alpha-D-galactosamine 1-phosphate (R12242, EC 2.3.1.276). Catalysed by UDP-N-acetylglucosamine diphosphorylase / glucose-1-phosphate thymidylyltransferase / UDP-N-acetylgalactosamine diphosphorylase / glucosamine-1-phosphate N-acetyltransferase / galactosamine-1-phosphate N-acetyltransferase: RJ40_07020.
Step 5: N-Acetyl-alpha-D-galactosamine 1-phosphate <=> UDP-N-acetyl-D-galactosamine. UTP + N-Acetyl-alpha-D-galactosamine 1-phosphate <=> Diphosphate + UDP-N-acetyl-D-galactosamine (R10183, EC 2.7.7.83). Catalysed by UDP-N-acetylglucosamine diphosphorylase / glucose-1-phosphate thymidylyltransferase / UDP-N-acetylgalactosamine diphosphorylase / glucosamine-1-phosphate N-acetyltransferase / galactosamine-1-phosphate N-acetyltransferase: RJ40_07020.

UDP-Glc biosynthesis, Glc => UDP-Glc (module M00549, partly present)
Step 1: alpha-D-Glucose => alpha-D-Glucose 6-phosphate. ATP + alpha-D-Glucose <=> ADP + alpha-D-Glucose 6-phosphate (R01786, EC 2.7.1.2). Catalysed by glucokinase: RJ40_06965.
Step 2: alpha-D-Glucose 6-phosphate <=> D-Glucose 1-phosphate. D-Glucose 1-phosphate <=> alpha-D-Glucose 6-phosphate (R00959, EC 5.4.2.2). Catalysed by phosphomannomutase / phosphoglucomutase: glmM.
Step 3: D-Glucose 1-phosphate <=> UDP-glucose. Reaction R00289. No gene is listed for this step.

Further reactions
* UDP-glucose <=> UDP-alpha-D-galactose (R00291, EC 5.1.3.2). Catalysed by UDP-glucose 4-epimerase: RJ40_10860, RJ40_10515.
* UDP-N-acetyl-alpha-D-glucosamine <=> UDP-N-acetyl-D-galactosamine (R00418, EC 5.1.3.7). Catalysed by UDP-N-acetylglucosamine/UDP-N-acetyl-alpha-D-glucosaminouronate 4-epimerase: RJ40_10365.
* UDP-N-acetyl-alpha-D-glucosamine <=> UDP-N-acetyl-D-mannosamine (R00420, EC 5.1.3.14). Catalysed by UDP-N-acetylglucosamine 2-epimerase (non-hydrolysing): RJ40_10470, RJ40_10725.
* alpha-D-Glucose 6-phosphate <=> beta-D-Fructose 6-phosphate (R02740, EC 5.3.1.9). Catalysed by glucose-6-phosphate isomerase, archaeal: RJ40_09165.
* alpha-D-Glucose 6-phosphate <=> D-Fructose 6-phosphate (R13199, EC 5.3.1.9). Catalysed by glucose-6-phosphate isomerase, archaeal: RJ40_09165.
* D-Glucose 1-phosphate => dTDP-glucose. dTTP + D-Glucose 1-phosphate <=> Diphosphate + dTDP-glucose (R02328, EC 2.7.7.24). Catalysed by UDP-N-acetylglucosamine diphosphorylase / glucose-1-phosphate thymidylyltransferase / UDP-N-acetylgalactosamine diphosphorylase / glucosamine-1-phosphate N-acetyltransferase / galactosamine-1-phosphate N-acetyltransferase: RJ40_07020.

Other genes on the map
* RJ40_07050: nucleotide sugar dehydrogenase [K02472; EC 1.1.1.336]
* RJ40_10370: nucleotide sugar dehydrogenase [K02472; EC 1.1.1.336]
* RJ40_10360: nucleotide sugar dehydrogenase [K02474; EC 1.1.1.136, 1.1.1.-]

Modules complete in this genome
* UDP-GlcNAc biosynthesis, prokaryotes, Fru-6P => UDP-GlcNAc (M00909)
* GDP-Man biosynthesis, Fru-6P => GDP-Man (M01000)
